DNA replication in Metapseudomonas lalkuanensis

Class: Genetic information processing. Proteins placed by automatic annotation (unreviewed entries).

Member: ribonucleoside-diphosphate reductase (EC 1.17.4.1). Genes: FXN65_19700 (A0A5J6QNT8), FXN65_19695 (A0A5J6QP23)
  a 2'-deoxyribonucleoside 5'-diphosphate + [thioredoxin]-disulfide + H2O = a ribonucleoside 5'-diphosphate + [thioredoxin]-dithiol [RHEA:23252]
